DNA replication in Neomesorhizobium albiziae

Class: Genetic information processing. Proteins placed by automatic annotation (unreviewed entries).

Member: ribonucleoside-diphosphate reductase (EC 1.17.4.1). Genes: SAMN04488498_101675 (A0A1I3VRR7), SAMN04488498_101674 (A0A1I3VUN8)
  a 2'-deoxyribonucleoside 5'-diphosphate + [thioredoxin]-disulfide + H2O = a ribonucleoside 5'-diphosphate + [thioredoxin]-dithiol [RHEA:23252]
